Riboflavin biosynthesis in Sphingomonas turrisvirgatae

Class: Cofactor biosynthesis. Proteins placed by automatic annotation (unreviewed entries).

Sub-pathway: 2-hydroxy-3-oxobutyl phosphate from D-ribulose 5-phosphate
Step 1 of 1: 3,4-dihydroxy-2-butanone-4-phosphate synthase (EC 4.1.99.12). Genes: ribB (BFL28_06250, A0A1E3LRK0), ribB (BFL28_12315, A0A1E3LYZ9)
  D-ribulose 5-phosphate = (2S)-2-hydroxy-3-oxobutyl phosphate + formate + H(+) [RHEA:18457]

Sub-pathway: 5-amino-6-(D-ribitylamino)uracil from GTP
Step 1 of 4: GTP cyclohydrolase II (EC 3.5.4.25). Genes: ribA (BFL28_11975, A0A1E3LZB2)
  GTP + 4 H2O = 2,5-diamino-6-hydroxy-4-(5-phosphoribosylamino)-pyrimidine + formate + 2 phosphate + 3 H(+) [RHEA:23704]
Step 2 of 4: diaminohydroxyphosphoribosylaminopyrimidine deaminase (EC 3.5.4.26); 5-amino-6-(5-phosphoribosylamino)uracil reductase (EC 1.1.1.193). Genes: BFL28_12305 (A0A1E3LZ30)
  2,5-diamino-6-hydroxy-4-(5-phosphoribosylamino)-pyrimidine + H2O + H(+) = 5-amino-6-(5-phospho-D-ribosylamino)uracil + NH4(+) [RHEA:21868]
  5-amino-6-(5-phospho-D-ribitylamino)uracil + NADP(+) = 5-amino-6-(5-phospho-D-ribosylamino)uracil + NADPH + H(+) [RHEA:17845]

Sub-pathway: riboflavin from 2-hydroxy-3-oxobutyl phosphate and 5-amino-6-(D-ribitylamino)uracil
Step 1 of 2: 6,7-dimethyl-8-ribityllumazine synthase (EC 2.5.1.78). Genes: ribH (BFL28_12320, A0A1E3LYS2)
  (2S)-2-hydroxy-3-oxobutyl phosphate + 5-amino-6-(D-ribitylamino)uracil = 6,7-dimethyl-8-(1-D-ribityl)lumazine + phosphate + 2 H2O + H(+) [RHEA:26152]
